Pathway: Cysteine and methionine metabolism - Nitrosomonas communis
KEGG pathway nco00270
Organism: Nitrosomonas communis (Prokaryotes > Bacteria > Betaproteobacteria > Nitrosomonas)
Genes are placed on KEGG's reference pathway by orthology. The organism may not use every step.
Class: Metabolism > Amino acid metabolism

Cysteine and methionine are sulfur-containing amino acids. Cysteine is synthesized from serine through different pathways in different organism groups. In bacteria and plants, cysteine is converted from serine (via acetylserine) by transfer of hydrogen sulfide. In animals, methionine-derived homocysteine is used as sulfur source and its condensation product with serine (cystathionine) is converted to cysteine. Cysteine is metabolized to pyruvate in multiple routes. Methionine is an essential amino acid, which animals cannot synthesize. In bacteria and plants, methionine is synthesized from aspartate. S-Adenosylmethionine (SAM), synthesized from methionine and ATP, is a methyl group donor in many important transfer reactions including DNA methylation for regulation of gene expression. SAM may also be used to regenerate methionine in the methionine salvage pathway.

Cysteine biosynthesis, serine => cysteine (module M00021, complete in this genome):
(1) L-Serine <=> O-Acetyl-L-serine. L-Serine + Acetyl-CoA <=> O-Acetyl-L-serine + CoA (R00586, EC 2.3.1.30). Catalysed by serine O-acetyltransferase: AAW31_09095.
(2) O-Acetyl-L-serine + Hydrogen sulfide => L-Cysteine. O-Acetyl-L-serine + Hydrogen sulfide <=> L-Cysteine + Acetate (R00897, EC 2.5.1.47). Catalysed by cysteine synthase: AAW31_09090.

Methionine biosynthesis, aspartate => homoserine => methionine (module M00017, partly present):
(1) L-Aspartate => 4-Phospho-L-aspartate. ATP + L-Aspartate <=> ADP + 4-Phospho-L-aspartate (R00480, EC 2.7.2.4). Catalysed by aspartate kinase: AAW31_13275.
(2) 4-Phospho-L-aspartate => L-Aspartate 4-semialdehyde. L-Aspartate 4-semialdehyde + Orthophosphate + NADP+ <=> 4-Phospho-L-aspartate + NADPH + H+ (R02291, EC 1.2.1.11). Catalysed by aspartate-semialdehyde dehydrogenase: AAW31_15730.
(3) L-Aspartate 4-semialdehyde <=> L-Homoserine. L-Homoserine + NAD+ <=> L-Aspartate 4-semialdehyde + NADH + H+ (R01773, EC 1.1.1.3). Catalysed by homoserine dehydrogenase: AAW31_16410. Alternatively: L-Homoserine + NADP+ <=> L-Aspartate 4-semialdehyde + NADPH + H+ (R01775, EC 1.1.1.3). Catalysed by homoserine dehydrogenase: AAW31_16410.
(4) L-Homoserine <=> O-Succinyl-L-homoserine. Succinyl-CoA + L-Homoserine <=> CoA + O-Succinyl-L-homoserine (R01777, EC 2.3.1.46). Catalysed by homoserine O-acetyltransferase/O-succinyltransferase: metX (AAW31_11070).
(5) O-Succinyl-L-homoserine => L-Cystathionine. Reaction R03260. No gene is listed for this step.
(6) From the product of step 3: L-Homoserine => O-Phospho-L-homoserine. Reaction R01771. No gene is listed for this step.
(7) O-Phospho-L-homoserine => L-Cystathionine. Reaction R13363. No gene is listed for this step.
(8) L-Cystathionine => L-Homocysteine. L-Cystathionine + H2O <=> L-Homocysteine + Ammonia + Pyruvate (R01286, EC 4.4.1.13). Catalysed by cysteine-S-conjugate beta-lyase: AAW31_11455.
(9) L-Homocysteine => L-Methionine. 5-Methyltetrahydrofolate + L-Homocysteine <=> Tetrahydrofolate + L-Methionine (R00946, EC 2.1.1.13). Catalysed by 5-methyltetrahydrofolate--homocysteine methyltransferase: AAW31_05030. Alternatively: 5-Methyltetrahydropteroyltri-L-glutamate + L-Homocysteine <=> Tetrahydropteroyltri-L-glutamate + L-Methionine (R04405, EC 2.1.1.14). Catalysed by 5-methyltetrahydropteroyltriglutamate--homocysteine methyltransferase: AAW31_12915.

Methionine degradation (module M00035, partly present):
(1) L-Methionine => S-Adenosyl-L-methionine. Orthophosphate + Diphosphate + S-Adenosyl-L-methionine <=> ATP + L-Methionine + H2O (R00177, EC 2.5.1.6). Catalysed by S-adenosylmethionine synthetase: AAW31_05735, AAW31_15230.
(2) S-Adenosyl-L-methionine => S-Adenosyl-L-homocysteine. Reaction R04858. No gene is listed for this step.
(3) S-Adenosyl-L-homocysteine => L-Homocysteine. S-Adenosyl-L-homocysteine + H2O <=> Adenosine + L-Homocysteine (R00192, EC 3.13.2.1). Catalysed by adenosylhomocysteinase: AAW31_05740.
(4) L-Serine + L-Homocysteine => L-Cystathionine. Reaction R01290. No gene is listed for this step.

Further reactions:
  5'-Methylthioadenosine => S-Methyl-5-thio-D-ribose 1-phosphate. 5'-Methylthioadenosine + Orthophosphate <=> Adenine + S-Methyl-5-thio-D-ribose 1-phosphate (R01402, EC 2.4.2.28). Catalysed by purine-nucleoside/S-methyl-5'-thioadenosine phosphorylase / adenosine deaminase: AAW31_06235.
  5'-Methylthioadenosine => 5'-S-Methyl-5'-thioinosine. 5'-Methylthioadenosine + H2O <=> 5'-S-Methyl-5'-thioinosine + Ammonia (R09660, EC 3.5.4.31). Catalysed by 5-methylthioadenosine/S-adenosylhomocysteine deaminase: AAW31_11400.
  5'-S-Methyl-5'-thioinosine => S-Methyl-5-thio-D-ribose 1-phosphate. 5'-S-Methyl-5'-thioinosine + Orthophosphate <=> Hypoxanthine + S-Methyl-5-thio-D-ribose 1-phosphate (R09668, EC 2.4.2.44). Catalysed by 5'-methylthioinosine phosphorylase: AAW31_14690.
  S-Inosyl-L-homocysteine => S-Adenosyl-L-homocysteine. S-Adenosyl-L-homocysteine + H2O <=> S-Inosyl-L-homocysteine + Ammonia (R00193, EC 3.5.4.28). Catalysed by 5-methylthioadenosine/S-adenosylhomocysteine deaminase: AAW31_11400.
  L-Homoserine => O-Acetyl-L-homoserine. Acetyl-CoA + L-Homoserine <=> CoA + O-Acetyl-L-homoserine (R01776, EC 2.3.1.31). Catalysed by homoserine O-acetyltransferase/O-succinyltransferase: metX.
  2-Oxobutanoate <=> (S)-2-Aminobutanoate. (S)-2-Aminobutanoate + 2-Oxoglutarate <=> 2-Oxobutanoate + L-Glutamate (R10991, EC 2.6.1.42). Catalysed by branched-chain amino acid aminotransferase: AAW31_16205.
  (S)-2-Aminobutanoate => gamma-L-Glutamyl-L-2-aminobutyrate. ATP + L-Glutamate + (S)-2-Aminobutanoate <=> ADP + Orthophosphate + gamma-L-Glutamyl-L-2-aminobutyrate (R10993, EC 6.3.2.2). Catalysed by glutamate---cysteine ligase: AAW31_05870.
  O-Succinyl-L-homoserine => L-Homocysteine. O-Succinyl-L-homoserine + Hydrogen sulfide <=> L-Homocysteine + Succinate (R01288, EC 2.5.1.-). Catalysed by O-succinylhomoserine sulfhydrylase: AAW31_15675.
  L-Cysteine <=> Pyruvate. L-Cysteine + H2O <=> Hydrogen sulfide + Pyruvate + Ammonia (R00782, EC 4.4.1.13). Catalysed by cysteine-S-conjugate beta-lyase: AAW31_11455.
  3-Sulfino-L-alanine => 3-Sulfinylpyruvate. 3-Sulfino-L-alanine + 2-Oxoglutarate <=> 3-Sulfinylpyruvate + L-Glutamate (R02619, EC 2.6.1.1). Catalysed by aspartate aminotransferase: AAW31_02685.
  Mercaptopyruvate => 3-Mercaptolactate. 3-Mercaptolactate + NAD+ <=> Mercaptopyruvate + NADH + H+ (R03104, EC 1.1.1.27). Catalysed by L-lactate dehydrogenase: AAW31_06870.
  L-Cysteine <=> Mercaptopyruvate. L-Cysteine + 2-Oxoglutarate <=> Mercaptopyruvate + Glutamate (R00896, EC 2.6.1.1). Catalysed by aspartate aminotransferase: AAW31_02685.
  L-Cysteate <=> 3-Sulfopyruvate. L-Cysteate + 2-Oxoglutarate <=> 3-Sulfopyruvate + L-Glutamate (R02433, EC 2.6.1.1). Catalysed by aspartate aminotransferase: AAW31_02685.
  L-Cystine => Thiocysteine. L-Cystine + H2O <=> Pyruvate + Ammonia + Thiocysteine (R02408, EC 4.4.1.13). Catalysed by cysteine-S-conjugate beta-lyase: AAW31_11455.
  L-Serine => Dehydroalanine. L-Serine <=> Dehydroalanine + H2O (R00590, EC 4.3.1.17). Catalysed by L-serine dehydratase: AAW31_02700.
  O-Phospho-L-serine <=> 3-Phosphonooxypyruvate. O-Phospho-L-serine + 2-Oxoglutarate <=> 3-Phosphonooxypyruvate + L-Glutamate (R04173, EC 2.6.1.52). Catalysed by phosphoserine aminotransferase: AAW31_16750.
  3-Phosphonooxypyruvate <=> 3-Phospho-D-glycerate. 3-Phospho-D-glycerate + NAD+ <=> 3-Phosphonooxypyruvate + NADH + H+ (R01513, EC 1.1.1.95). Catalysed by D-3-phosphoglycerate dehydrogenase / 2-oxoglutarate reductase: AAW31_15915, AAW31_16755.
  O-Phospho-L-serine => L-Cysteine. O-Phospho-L-serine + Hydrogen sulfide <=> L-Cysteine + Orthophosphate (R07274, EC 2.5.1.47). Catalysed by cysteine synthase: AAW31_09090.
  O-Acetyl-L-serine => S-Sulfo-L-cysteine. O-Acetyl-L-serine + Thiosulfate <=> S-Sulfo-L-cysteine + Acetate (R03132, EC 2.5.1.144). Catalysed by S-sulfo-L-cysteine synthase (O-acetyl-L-serine-dependent): AAW31_17730.
  (2R)-3-Sulfolactate <=> 3-Sulfopyruvate. (2R)-3-Sulfolactate + NAD+ <=> 3-Sulfopyruvate + NADH + H+ (R07136, EC 1.1.1.37). Catalysed by malate dehydrogenase: AAW31_11350.

Compounds on the reference map, across all species:
S-Adenosyl-L-methionine; S-Adenosyl-L-homocysteine; Pyruvate; L-Alanine; L-Aspartate; Glutathione; Sulfate; L-Serine; L-Methionine; Sulfite; L-Cysteine; 2-Oxobutanoate; L-Homocysteine; 5'-Methylthioadenosine; 3-Phospho-D-glycerate; L-Homoserine; Hydrogen sulfide; Methanethiol; L-Aspartate 4-semialdehyde; L-Cystine; L-Cysteate; 3-Sulfino-L-alanine; D-Cysteine; Mercaptopyruvate; O-Acetyl-L-serine; O-Phospho-L-serine; O-Acetyl-L-homoserine; O-Succinyl-L-homoserine; S-Adenosylmethioninamine; 4-Methylthio-2-oxobutanoic acid; 1-Aminocyclopropane-1-carboxylate; L-Homocystine; Thiocysteine; Dehydroalanine; L-Cystathionine; (S)-2-Aminobutanoate; L-Methionine S-oxide; 4-Phospho-L-aspartate; 5-Methylthio-D-ribose; N-Formylmethionine; 3-Phosphonooxypyruvate; S-Inosyl-L-homocysteine; S-Ribosyl-L-homocysteine; S-Methyl-5-thio-D-ribose 1-phosphate; S-Methyl-5-thio-D-ribulose 1-phosphate; Nicotianamine; Aminoacyl-L-methionine; S-Glutathionyl-L-cysteine; 3-Sulfinylpyruvate; 3-Sulfopyruvate; 3-Mercaptolactate; S-Sulfo-L-cysteine; Ethylene; 3-(Methylthio)propanoate; Sulfur dioxide; 1-Deoxy-D-xylulose 5-phosphate; HSO3-; (S)-3-Sulfolactate; (2R)-3-Sulfolactate; 1,2-Dihydroxy-5-(methylthio)pent-1-en-3-one; 2,3-Diketo-5-methylthiopentyl-1-phosphate; 2-Hydroxy-3-keto-5-methylthiopentenyl-1-phosphate; N-Acyl-L-homoserine lactone; 5'-S-Methyl-5'-thioinosine; gamma-L-Glutamyl-L-2-aminobutyrate; Ophthalmate; S-Methyl-1-thio-D-xylulose 5-phosphate

Modules complete in this genome:
  Cysteine biosynthesis, serine => cysteine (M00021)

Related pathways:
  Glycolysis / Gluconeogenesis; Alanine, aspartate and glutamate metabolism; Glycine, serine and threonine metabolism; Valine, leucine and isoleucine biosynthesis; Taurine and hypotaurine metabolism; Glutathione metabolism; Pyruvate metabolism; Propanoate metabolism; Pantothenate and CoA biosynthesis; Terpenoid backbone biosynthesis; Sulfur metabolism
